Organism: Furfurilactobacillus rossiae L1, genome GCF_013394005.1 (Bacilli); 3 of 16 orthologous groups of one pathway present.

- SdhA, Succinate dehydrogenase, flavoprotein subunit (COG1053; EC 1.3.5.1): LROSL1_RS00870 (WP_178913397.1, 465 aa), LROSL1_RS01100 (WP_225440541.1, 616 aa), LROSL1_RS01285 (WP_178913457.1, 576 aa), LROSL1_RS08430 (WP_178914342.1, 614 aa), LROSL1_RS12115 (WP_178914752.1, 492 aa)
- FumC, Fumarase hydratase, class II (COG0114; EC 4.2.1.2): LROSL1_RS01035 (WP_178913421.1, 461 aa)
- Mdh, Malate dehydrogenase (COG0039; EC 1.1.1.37): LROSL1_RS01030 (WP_152323526.1, 316 aa), LROSL1_RS03770 (WP_017260491.1, 320 aa), LROSL1_RS07600 (WP_178914236.1, 316 aa)
Not found in this genome: GltA (COG0372), AcnA (COG1048), AcnB (COG1049), Icd (COG0538), IcdM (COG2838), LeuB (COG0473), SucA (COG0567), SucD (COG0074), SucC (COG0045), SdhB/FrdB (COG0479), TtdA (COG1951), FumA (COG1838), AllD (COG2055)

Pathway or system: TCA cycle.
